Glycerophospholipid metabolism in Halodesulfovibrio spirochaetisodalis

Class: Membrane lipid metabolism. Proteins placed by automatic annotation (unreviewed entries).

Member: glycerol-3-phosphate dehydrogenase [NAD(P)(+)] (EC 1.1.1.94); glycerol-3-phosphate dehydrogenase (NAD(+)) (EC 1.1.1.8). Genes: gpsA (SP90_04915, A0A1B7XH49)
  sn-glycerol 3-phosphate + NAD(+) = dihydroxyacetone phosphate + NADH + H(+) [RHEA:11092]
  sn-glycerol 3-phosphate + NADP(+) = dihydroxyacetone phosphate + NADPH + H(+) [RHEA:11096]
